Pathway: Chagas disease - Pteropus vampyrus (large flying fox)
KEGG pathway pvp05142
Organism: Pteropus vampyrus (large flying fox) (Eukaryotes > Animals > Mammals > Chiroptera)
The steps and any description are KEGG's general ones. This genome's genes are matched to them by orthology.
Class: Human Diseases > Infectious disease: parasitic

Interactions and regulation (reference wiring, genes placed by orthology)
- TLR4 indirectly activates TICAM1.
- TICAM1 indirectly induces expression of IFNB1, CCL5 and 105291966 [CCL2].
- IFNG activates IFNGR1/IFNGR2.
- IFNGR1/IFNGR2 indirectly activates NOS2.
- TNF activates TNFRSF1A.
- TNFRSF1A indirectly activates NOS2.
- The complex of TLR6 + TLR2 activates MYD88.
- MYD88 activates IRAK1/IRAK4/105310642 [IRAK1].
- MYD88 indirectly activates NOS2.
- IRAK1/IRAK4/105310642 [IRAK1] activates TRAF6.
- TRAF6 indirectly activates MAP2K4 and IKBKG/CHUK/IKBKB.
- TRAF6 indirectly activates MAPK1/MAPK3 and MAPK14/MAPK13/105308283 [P38] by phosphorylation.
- MAP2K4 activates MAPK8/MAPK10/MAPK9 by phosphorylation.
- MAPK8/MAPK10/MAPK9 activates FOS/JUN by phosphorylation.
- FOS/JUN induces expression of IFNB1, CCL5, 105291966 [CCL2], TNF, IL12A/IL12B, IL6, CXCL8 and 105304981 [CCL3]/105305012 [CCL3].
- MAPK14/MAPK13/105308283 [P38] activates FOS/JUN.
- MAPK14/MAPK13/105308283 [P38] indirectly activates PPP2R1B group (PPP2R1B, PPP2R1A, PPP2R2A, PPP2R2B, PPP2R2C, PPP2CA, PPP2CB).
- PPP2R1B group inhibits IRAK1/IRAK4/105310642 [IRAK1] by dephosphorylation.
- MAPK1/MAPK3 activates FOS/JUN.
- IKBKG/CHUK/IKBKB phosphorylates NFKBIA.
- NFKBIA dissociates from NFKB1/RELA.
- NFKB1/RELA activates PPP2R1B group.
- NFKB1/RELA induces expression of IL1B.
- CALR inhibits C1QB group (C1QB, C1QC, 105290437 [C1QA], 105290662 [C1QA]).
- IL10 indirectly inhibits NOS2.
- TGFB1/TGFB2/TGFB3 indirectly inhibits NOS2.
- 105297764 [ACE]/105297765 [ACE] inhibits KNG1.
- KNG1 activates BDKRB2.
- BDKRB2 activates GNA11 group (GNA11, GNA14, GNA15, 105302452 [GNAQ]).
- GNA11 group indirectly activates PLCB2 group (PLCB2, PLCB3, PLCB4, PLCB1).
- GNAI2 group (GNAI2, GNAI1, GNAI3, GNAO1) indirectly activates PLCB2 group.
- GNAL/105296083 [GNAS] indirectly activates 105308299 [ADCY1].
- PIK3R2 group (PIK3R2, PIK3R1, PIK3CD, PIK3CA, PIK3CB, 105297140 [PIK3R1_2_3]) activates AKT3/AKT1/105300159 [AKT] via Phosphatidylinositol-3,4,5-trisphosphate.
- FASLG activates FAS.
- FAS activates FADD.
- FADD activates CASP8.
- FADD binds CFLAR.
- CFLAR inhibits CASP8.
- TNFRSF1A indirectly activates FADD.
- The complex of TGFBR1 + TGFBR2 activates SMAD2 by phosphorylation.
- SMAD2 induces expression of SERPINE1.
- FAS indirectly activates CASP8.
- CASP8 indirectly activates NFKBIA.
- NFKB1/RELA induces expression of IL2.
- CD3D group (CD3D, CD3E, CD3G, CD247) indirectly activates CASP8.

Genes
- PIK3CD (105307215): phosphatidylinositol 4,5-bisphosphate 3-kinase catalytic subunit delta isoform isoform X1 [K00922; EC 2.7.1.153]
- PIK3CA (105307575): phosphatidylinositol 4,5-bisphosphate 3-kinase catalytic subunit alpha isoform [K00922; EC 2.7.1.153]
- PIK3CB (105308956): phosphatidylinositol 4,5-bisphosphate 3-kinase catalytic subunit beta isoform isoform X2 [K00922; EC 2.7.1.153]
- 105297764: angiotensin-converting enzyme-like protein Ace3 [K01283; EC 3.4.15.1]
- 105297765: angiotensin-converting enzyme isoform X1 [K01283; EC 3.4.15.1]
- FADD (105307475): FAS-associated death domain protein [K02373]
- NFKB1 (105293029): nuclear factor NF-kappa-B p105 subunit isoform X1 [K02580]
- PIK3R2 (105296605): phosphatidylinositol 3-kinase regulatory subunit beta [K02649]
- 105297140: phosphatidylinositol 3-kinase regulatory subunit gamma isoform X1 [K02649]
- PIK3R1 (105299371): phosphatidylinositol 3-kinase regulatory subunit alpha isoform X3 [K02649]
- TNF (105305325): tumor necrosis factor [K03156]
- TNFRSF1A (105295979): tumor necrosis factor receptor superfamily member 1A [K03158]
- TRAF6 (105290063): TNF receptor-associated factor 6 [K03175; EC 2.3.2.27]
- PPP2R1B (105295648): serine/threonine-protein phosphatase 2A 65 kDa regulatory subunit A beta isoform isoform X1 [K03456]
- PPP2R1A (105306596): serine/threonine-protein phosphatase 2A 65 kDa regulatory subunit A alpha isoform isoform X1 [K03456]
- KNG1 (105306731): kininogen-1 isoform X1 [K03898]
- BDKRB2 (105298796): B2 bradykinin receptor [K03916]
- SERPINE1 (105299725): plasminogen activator inhibitor 1 [K03982]
- 105290437: complement C1q subcomponent subunit A-like [K03986]
- 105290662: complement C1q subcomponent subunit A-like [K03986]
- C1QB (105290439): complement C1q subcomponent subunit B [K03987]
- C1QC (105290438): complement C1q subcomponent subunit C [K03988]
- C3 (105301109): complement C3 [K03990]
- PPP2R2A (105292175): serine/threonine-protein phosphatase 2A 55 kDa regulatory subunit B alpha isoform isoform X1 [K04354]
- PPP2R2B (105297060): serine/threonine-protein phosphatase 2A 55 kDa regulatory subunit B beta isoform [K04354]
- PPP2R2C (105304489): protein phosphatase 2, regulatory subunit B, gamma [K04354]
- MAPK1 (105289326): mitogen-activated protein kinase 1 isoform X2 [K04371; EC 2.7.11.24]
- MAPK3 (105304566): mitogen-activated protein kinase 3 isoform X1 [K04371; EC 2.7.11.24]
- FOS (105299213): proto-oncogene c-Fos [K04379]
- PPP2CA (105293570): serine/threonine-protein phosphatase 2A catalytic subunit alpha isoform isoform X1 [K04382; EC 3.1.3.16]
- PPP2CB (105299964): serine/threonine-protein phosphatase 2A catalytic subunit beta isoform [K04382; EC 3.1.3.16]
- TGFBR2 (105292451): TGF-beta receptor type-2 isoform X1 [K04388; EC 2.7.11.30]
- FASLG (105299797): tumor necrosis factor ligand superfamily member 6 [K04389]
- FAS (105293104): tumor necrosis factor receptor superfamily member 6 isoform X5 [K04390]
- CASP8 (105298127): caspase-8 [K04398; EC 3.4.22.61]
- MAP2K4 (105291271): dual specificity mitogen-activated protein kinase kinase 4 isoform X4 [K04430; EC 2.7.12.2]
- MAPK8 (105288933): mitogen-activated protein kinase 8 isoform X1 [K04440; EC 2.7.11.24]
- MAPK10 (105289628): mitogen-activated protein kinase 10 [K04440; EC 2.7.11.24]
- MAPK9 (105299978): mitogen-activated protein kinase 9 isoform X1 [K04440; EC 2.7.11.24]
- MAPK14 (105301035): mitogen-activated protein kinase 14 isoform X1 [K04441; EC 2.7.11.24]
- MAPK13 (105301036): mitogen-activated protein kinase 13 [K04441; EC 2.7.11.24]
- 105308283: mitogen-activated protein kinase 11 isoform X2 [K04441; EC 2.7.11.24]
- JUN (105303436): transcription factor AP-1 [K04448]
- AKT3 (105298702): RAC-gamma serine/threonine-protein kinase isoform X1 [K04456; EC 2.7.11.1]
- 105300159: RAC-beta serine/threonine-protein kinase isoform X2 [K04456; EC 2.7.11.1]
- AKT1 (105303899): RAC-alpha serine/threonine-protein kinase [K04456; EC 2.7.11.1]
- CHUK (105304619): inhibitor of nuclear factor kappa-B kinase subunit alpha isoform X1 [K04467; EC 2.7.11.10]
- SMAD2 (105292640): mothers against decapentaplegic homolog 2 isoform X3 [K04500]
- IL1B (105303982): interleukin-1 beta [K04519]
- GNAO1 (105292074): guanine nucleotide-binding protein G(o) subunit alpha [K04534]
- GNAI2 (105295155): guanine nucleotide-binding protein G(i) subunit alpha-2 [K04630]
- GNAI1 (105295517): guanine nucleotide-binding protein G(i) subunit alpha-1 [K04630]
- GNAI3 (105297202): guanine nucleotide-binding protein G(k) subunit alpha [K04630]
- 105296083: neuroendocrine secretory protein 55-like [K04632]
- GNAL (105306348): guanine nucleotide-binding protein G(olf) subunit alpha isoform X1 [K04633]
- 105302452: guanine nucleotide-binding protein G(q) subunit alpha [K04634]
- GNA11 (105300436): guanine nucleotide-binding protein subunit alpha-11 [K04635]
- GNA14 (105302451): guanine nucleotide-binding protein subunit alpha-14 [K04636]
- GNA15 (105300437): guanine nucleotide-binding protein subunit alpha-15 [K04637]
- TGFBR1 (105296245): TGF-beta receptor type-1 isoform X1 [K04674; EC 2.7.11.30]
- IFNG (105301262): interferon gamma [K04687]
- CFLAR (105298129): CASP8 and FADD-like apoptosis regulator isoform X1 [K04724]
- MYD88 (105295639): myeloid differentiation primary response protein MyD88 [K04729]
- IRAK1 (105302526): interleukin-1 receptor-associated kinase 1 isoform X1 [K04730; EC 2.7.11.1]
- 105310642: interleukin-1 receptor-associated kinase 1-like [K04730; EC 2.7.11.1]
- IRAK4 (105297485): interleukin-1 receptor-associated kinase 4 isoform X1 [K04733; EC 2.7.11.1]
- NFKBIA (105303182): NF-kappa-B inhibitor alpha [K04734]
- RELA (105297999): transcription factor p65 [K04735]
- IFNGR1 (105289469): interferon gamma receptor 1 [K05132]
- IFNGR2 (105295851): interferon gamma receptor 2 isoform X1 [K05133]
- IL6 (105293152): interleukin-6 isoform X2 [K05405]
- IL12A (105305876): interleukin-12 subunit alpha [K05406]
- 105304981: C-C motif chemokine 3 [K05408]
- 105305012: C-C motif chemokine 3 [K05408]
- IFNB1 (105309141): interferon beta [K05415]
- IL12B (105289903): interleukin-12 subunit beta [K05425]
- IL2 (105302208): interleukin-2 [K05429]
- IL10 (105308926): interleukin-10 [K05443]
- TICAM1 (105301058): TIR domain-containing adapter molecule 1 [K05842]
- PLCB2 (105288781): 1-phosphatidylinositol 4,5-bisphosphate phosphodiesterase beta-2 [K05858; EC 3.1.4.11]
- PLCB3 (105297846): 1-phosphatidylinositol 4,5-bisphosphate phosphodiesterase beta-3 [K05858; EC 3.1.4.11]
- PLCB4 (105298737): 1-phosphatidylinositol 4,5-bisphosphate phosphodiesterase beta-4 isoform X1 [K05858; EC 3.1.4.11]
- PLCB1 (105299444): 1-phosphatidylinositol 4,5-bisphosphate phosphodiesterase beta-1 [K05858; EC 3.1.4.11]
- CD3D (105310192): T-cell surface glycoprotein CD3 delta chain [K06450]
- CD3E (105309263): T-cell surface glycoprotein CD3 epsilon chain [K06451]
- CD3G (105310193): T-cell surface glycoprotein CD3 gamma chain [K06452]
- CD247 (105301511): T-cell surface glycoprotein CD3 zeta chain [K06453]
- IKBKB (105301022): inhibitor of nuclear factor kappa-B kinase subunit beta [K07209; EC 2.7.11.10]
- IKBKG (105302532): NF-kappa-B essential modulator [K07210]
- 105308299: adenylate cyclase type 1-like [K08041; EC 4.6.1.1]
- CALR (105307175): calreticulin [K08057]
- CXCL8 (105292339): interleukin-8 [K10030]
- TLR2 (105291526): toll-like receptor 2 [K10159]
- TLR4 (105292652): toll-like receptor 4 [K10160]
- TLR6 (105295872): toll-like receptor 6 [K10169]
- CCL5 (105304977): C-C motif chemokine 5 [K12499]
- NOS2 (105291934): nitric oxide synthase, inducible [K13241; EC 1.14.13.39]
- TGFB1 (105307945): transforming growth factor beta-1 [K13375]
- TGFB2 (105296163): transforming growth factor beta-2 isoform X1 [K13376]
- TGFB3 (105299206): transforming growth factor beta-3 [K13377]
- 105291966: C-C motif chemokine 2 [K14624]
